EMBL GEMs Paenibacillus assamensis DSM 18201: Carbohydrates and related molecules
Organism: Paenibacillus assamensis DSM 18201
9 reactions and 9 genes.
The model file names no subsystems; reactions are grouped by the subsystem or pathway that their identifiers have in BiGG, VMH, KEGG or MetaCyc, so a group may be only a fragment of its pathway.

- H2O + NAD+ + Propanal -> 2 H+ + NADH + Propionate (n-C3:0) in the cytosol. Aldehyde dehydrogenase  propanal  NAD, encoded by WP_028595971.1 or WP_028596586.1.
- H2O + NAD+ + Aminoacetaldehyde -> Glycine + H+ + NADH in the cytosol. Aldehyde dehydrogenase  aminoacetaldehyde  NAD, encoded by WP_028595971.1 or WP_028596586.1.
- H2O + NAD+ + Hexanal -> 2 H+ + Hexanoate (n-C6:0) + NADH in the cytosol. Aldehyde dehydrogenase  hexanal  NAD (EC 1.2.1.3, 1.2.1.36, 1.2.1.48), encoded by WP_028595971.1 or WP_028596586.1.
- L-Arabinose + H+ + NADPH <-> NADP+ + L Arabinitol in the cytosol. Arabinose reductase (EC 1.1.1.2, 1.1.1.21), encoded by WP_028594181.1.
- ATP + D Gluconate -> 6-Phospho-D-gluconate + ADP + H+ in the cytosol. Gluconokinase (EC 2.7.1.12), encoded by WP_028596491.1.
- 2-Methylcitrate <-> Methylisocitrate in the cytosol. Methyl cis aconitase, no gene assigned.
- 2 H2O + Dextrin -> 2 D-Glucose in the cytosol. Maltodextrin glucosidase  dextrin, encoded by WP_051217369.1.
- H2O + Salicin 6-phosphate -> D-Glucose 6-phosphate + 2 Hydroxymethyl phenol in the cytosol. Salicin 6 phosphate glucohydrolase (EC 3.2.1.86), encoded by WP_028596381.1.
- FADH2 [cytosol] + 2 H+ [extracellular space] + Menaquinone 7 [cytosol] -> FAD [cytosol] + 2 H+ [cytosol] + Menaquinol 7 [cytosol]. Succinate dehydrogenase, encoded by WP_028594079.1 and WP_028594080.1 and WP_028594081.1.